Clusters of the STRING functional association network
Organism: Phoenix dactylifera
Each line gives the genes, then the name.

LOC103695487, LOC103696392, LOC103698715, LOC103700608, LOC103702247, LOC103703305, LOC103704709, LOC103705750, LOC103708073, LOC103708592, LOC103709327, LOC103709495, LOC103711767, LOC103714042, LOC103715573, LOC103717027, LOC103717019, LOC103717353, LOC103717789, LOC103719154, LOC103722952, LOC103723671, LOC103723578, LOC103706364, LOC103707447 -> Mixed, incl. Tify domain, and This short possible domain is found in a variety of plant transcription factors that contain GATA domains as well as other motifs. Although previously known as the Zim domain this is now called the tify domain after its most conserved amino acids. ...
LOC103695487, LOC103696392, LOC103703305, LOC103704709, LOC103708073, LOC103709327, LOC103711767, LOC103714042, LOC103715573, LOC103717027, LOC103717019, LOC103717353, LOC103717789, LOC103723671, LOC103723578, LOC103706364 -> Regulation of jasmonic acid mediated signaling pathway, and bHLH-MYC and R2R3-MYB transcription factors N-terminal
LOC103695487, LOC103696392, LOC103703305, LOC103708073, LOC103711767, LOC103714042, LOC103717027, LOC103717789, LOC103723671, LOC103723578, LOC103706364 -> Regulation of jasmonic acid mediated signaling pathway, and bHLH-MYC and R2R3-MYB transcription factors N-terminal
LOC103695487, LOC103696392, LOC103703305, LOC103723671, LOC103723578 -> Regulation of jasmonic acid mediated signaling pathway
LOC103699488, LOC103701749, LOC103702423, LOC103702486, LOC103703468, LOC103703480, LOC103703565, LOC103704049, LOC103704486, LOC103704674, LOC103705070, LOC103705607, LOC103706238, LOC103706842, LOC103710470, LOC103710816, LOC103712686, LOC103712985, LOC103713242, LOC103714794, LOC103715111, LOC103715690, LOC103716760, LOC103717714, LOC103718226, LOC103719006, LOC103719222, LOC103720237, LOC103720555, LOC103720979, LOC103721428, LOC103724123, LOC103696303, LOC103716824, LOC103697595, LOC103721650 -> Formation of cytoplasmic translation initiation complex, and Translation initiation factor SUI1
LOC103699488, LOC103701749, LOC103702423, LOC103703468, LOC103703565, LOC103704049, LOC103704486, LOC103704674, LOC103705070, LOC103705607, LOC103706238, LOC103706842, LOC103710470, LOC103710816, LOC103712686, LOC103712985, LOC103713242, LOC103714794, LOC103715111, LOC103715690, LOC103716760, LOC103717714, LOC103718226, LOC103719222, LOC103720237, LOC103720979, LOC103724123, LOC103697595 -> Formation of cytoplasmic translation initiation complex
LOC103705750, LOC103708592, LOC103709495, LOC103719154, LOC103722952, LOC103707447 -> Tify domain, and bHLH-MYC and R2R3-MYB transcription factors N-terminal
LOC103695696, LOC103697987, LOC103702801, LOC103704751, LOC103718281, LOC103718280, LOC103719760, LOC103721626, LOC103721675, LOC103722527, LOC103723292, LOC103704750, LOC103722530, LOC103697623, LOC103704863, LOC103708300, LOC113460927, LOC103710718, LOC103719605, LOC103720836, LOC113463776 -> Tryptophan catabolism, and Alpha/beta hydrolase fold
LOC103697987, LOC103704751, LOC103718280, LOC103722530, LOC103697623, LOC103704863, LOC103708300, LOC113460927, LOC103719605, LOC103720836, LOC113463776 -> Tryptophan catabolism, and Putative cyclase
LOC103699488, LOC103703565, LOC103704486, LOC103706238, LOC103706842, LOC103712686, LOC103715111, LOC103716760, LOC103717714, LOC103719222, LOC103720237, LOC103720979, LOC103724123 -> Formation of cytoplasmic translation initiation complex
LOC103697987, LOC113460927, LOC103719605, LOC103720836, LOC113463776 -> Tryptophan catabolism, and Putative cyclase
LOC103706238, LOC103706842, LOC103715111, LOC103716760, LOC103720237 -> Eukaryotic translation initiation factor 2 complex, and Eukaryotic translation initiation factor 3 complex, eIF3m
LOC103719760, LOC103721626, LOC103721675, LOC103723292, LOC103710718 -> Plant invertase/pectin methylesterase inhibitor, and Parallel beta-helix repeats
LOC103696789, LOC103697049, LOC103697198, LOC103697484, LOC103698833, LOC103698946, LOC103699475, LOC103700478, LOC103701162, LOC103701421, LOC103703781, LOC103703996, LOC103704623, LOC103707027, LOC103710893, LOC103711094, LOC103711091, LOC103712155, LOC103712826, LOC103713543, LOC103714857, LOC103716337, LOC103717078, LOC103717079, LOC103720156, LOC103720592, LOC103721551, LOC103722585, LOC103723228, LOC103705157, LOC103720204, LOC103724330, LOC108511861, LOC103698414, LOC103701546, LOC103705156, LOC103709030, LOC103711336, LOC103711568, LOC103717945 -> Mixed, incl. indole-3-pyruvate monooxygenase activity, and N,N-dimethylaniline monooxygenase activity
LOC103696789, LOC103697198, LOC103697484, LOC103698833, LOC103699475, LOC103701421, LOC103703781, LOC103703996, LOC103707027, LOC103710893, LOC103711091, LOC103712155, LOC103712826, LOC103717078, LOC103720156, LOC103721551, LOC103723228, LOC103720204, LOC103724330, LOC108511861, LOC103698414, LOC103711336, LOC103711568 -> indole-3-pyruvate monooxygenase activity, and L-tryptophan aminotransferase activity
LOC103697198, LOC103697484, LOC103701421, LOC103703781, LOC103703996, LOC103710893, LOC103711091, LOC103712826, LOC103720156, LOC103721551, LOC103720204, LOC103724330, LOC108511861, LOC103698414, LOC103711336, LOC103711568 -> indole-3-pyruvate monooxygenase activity, and L-tryptophan aminotransferase activity
LOC103697484, LOC103703781, LOC103703996, LOC103712826, LOC103720156, LOC103721551, LOC108511861, LOC103698414, LOC103711336, LOC103711568 -> N,N-dimethylaniline monooxygenase activity, and Amidase activity
LOC103697484, LOC103703781, LOC103720156, LOC108511861, LOC103711568 -> L-tryptophan aminotransferase activity, and N,N-dimethylaniline monooxygenase activity
LOC103698833, LOC103699475, LOC103712155, LOC103717078, LOC103723228 -> Pyridine nucleotide-disulphide oxidoreductase, and Alpha/beta hydrolase fold
LOC103697049, LOC103698946, LOC103700478, LOC103701162, LOC103704623, LOC103711094, LOC103713543, LOC103714857, LOC103716337, LOC103717079, LOC103720592, LOC103705157, LOC103701546, LOC103705156, LOC103717945 -> N,N-dimethylaniline monooxygenase activity, and Caspase domain
LOC103697049, LOC103698946, LOC103700478, LOC103704623, LOC103714857, LOC103701546, LOC103717945 -> N,N-dimethylaniline monooxygenase activity, and Caspase domain
LOC103695537, LOC103697336, LOC103698224, LOC103699014, LOC103702125, LOC103702629, LOC103703019, LOC103703678, LOC103704759, LOC103707378, LOC103708111, LOC103708707, LOC103710515, LOC103716569, LOC103717377, LOC103717281, LOC103717466, LOC103720403, LOC103722503, LOC103711807, LOC103698468, LOC103704749, LOC103705202, LOC103716034 -> Mixed, incl. Hydroxycinnamoyltransferase activity, and Rare lipoprotein A (RlpA)-like double-psi beta-barrel
LOC103697336, LOC103698224, LOC103699014, LOC103702125, LOC103708111, LOC103710515, LOC103716569, LOC103717377, LOC103717281, LOC103717466, LOC103720403, LOC103722503, LOC103716034 -> Mixed, incl. Hydroxycinnamoyltransferase activity, and Potato inhibitor I family
LOC103699014, LOC103702125, LOC103708111, LOC103710515, LOC103717377, LOC103720403, LOC103722503, LOC103716034 -> Mixed, incl. Ferric-chelate reductase (NADH) activity, and Hydroxycinnamoyltransferase activity
LOC103695537, LOC103707378, LOC103711807, LOC103698468, LOC103704749 -> SANT  SWI3, ADA2, N-CoR and TFIIIB DNA-binding domains, and DNA binding domain
LOC103695545, LOC103698398, LOC103698431, LOC103698921, LOC103700934, LOC103701032, LOC103701135, LOC103701362, LOC103701416, LOC103702141, LOC103703082, LOC103703374, LOC103704390, LOC103705333, LOC103705322, LOC103705488, LOC103705653, LOC103705827, LOC103706254, LOC103706694, LOC103706931, LOC103707900, LOC103708179, LOC103709919, LOC103710457, LOC103710354, LOC103711258, LOC103711269, LOC103712569, LOC103713336, LOC103714356, LOC103715403, LOC103715983, LOC103716103, LOC103716304, LOC103716399, LOC103717489, LOC103719691, LOC103720114, LOC103721631, LOC103722192, LOC103722430, LOC103723049, LOC103722814, LOC103705892, LOC103716241, LOC103719557, LOC103719558, LOC103719212, LOC103722804, LOC113462386, LOC103703017, LOC103713335, LOC103722431 -> Mixed, incl. Sodium ion transport, and Melanin biosynthesis
LOC103698398, LOC103698431, LOC103698921, LOC103700934, LOC103701362, LOC103701416, LOC103702141, LOC103703082, LOC103703374, LOC103704390, LOC103705488, LOC103705653, LOC103705827, LOC103706254, LOC103706694, LOC103706931, LOC103708179, LOC103709919, LOC103710457, LOC103710354, LOC103712569, LOC103713336, LOC103714356, LOC103715403, LOC103715983, LOC103716103, LOC103716304, LOC103716399, LOC103717489, LOC103719691, LOC103720114, LOC103721631, LOC103722192, LOC103722430, LOC103723049, LOC103722814, LOC103705892, LOC103719557, LOC103719558, LOC103719212, LOC103722804, LOC103703017, LOC103713335, LOC103722431 -> Mixed, incl. Sodium ion transport, and Melanin biosynthesis
LOC103698398, LOC103698431, LOC103698921, LOC103701416, LOC103702141, LOC103703082, LOC103703374, LOC103704390, LOC103705488, LOC103705827, LOC103706694, LOC103706931, LOC103708179, LOC103709919, LOC103710457, LOC103710354, LOC103713336, LOC103714356, LOC103715403, LOC103715983, LOC103716103, LOC103716304, LOC103716399, LOC103717489, LOC103720114, LOC103721631, LOC103722430, LOC103723049, LOC103705892, LOC103719557, LOC103719558, LOC103719212, LOC103722804, LOC103703017, LOC103713335, LOC103722431 -> Mixed, incl. Melanin biosynthesis, and Sodium ion transport
LOC103698921, LOC103701416, LOC103702141, LOC103703082, LOC103703374, LOC103704390, LOC103705488, LOC103705827, LOC103706694, LOC103706931, LOC103708179, LOC103709919, LOC103710457, LOC103710354, LOC103713336, LOC103714356, LOC103715403, LOC103715983, LOC103716103, LOC103716304, LOC103716399, LOC103717489, LOC103721631, LOC103723049, LOC103705892, LOC103719557, LOC103719558, LOC103719212, LOC103722804, LOC103703017, LOC103713335 -> Mixed, incl. Melanin biosynthesis, and Insertion of tail-anchored proteins into the endoplasmic reticulum membrane
LOC103698921, LOC103701416, LOC103703082, LOC103704390, LOC103705488, LOC103705827, LOC103706694, LOC103708179, LOC103710457, LOC103710354, LOC103713336, LOC103714356, LOC103715403, LOC103715983, LOC103716103, LOC103716399, LOC103717489, LOC103721631, LOC103723049, LOC103705892, LOC103719557, LOC103719558, LOC103719212, LOC103722804, LOC103713335 -> Melanin biosynthesis, and Insertion of tail-anchored proteins into the endoplasmic reticulum membrane
LOC103701416, LOC103703082, LOC103704390, LOC103705827, LOC103706694, LOC103710457, LOC103710354, LOC103713336, LOC103714356, LOC103715403, LOC103715983, LOC103716103, LOC103716399, LOC103717489, LOC103705892, LOC103719557, LOC103719558, LOC103719212, LOC103713335 -> Insertion of tail-anchored proteins into the endoplasmic reticulum membrane, and Melanin biosynthesis
LOC103703082, LOC103704390, LOC103706694, LOC103710457, LOC103715983, LOC103716399 -> CobQ/CobB/MinD/ParA nucleotide binding domain, and ER membrane insertion complex
LOC103705827, LOC103715403, LOC103716103, LOC103719557, LOC103719212 -> Mixed, incl. Anion-transporting ATPase, and Suppression of apoptosis
LOC103702141, LOC103703374, LOC103706931, LOC103709919, LOC103716304, LOC103703017 -> Sodium/calcium exchanger protein
LOC103698398, LOC103698431, LOC103720114, LOC103722430, LOC103722431 -> Digestion of dietary lipid, and Inorganic H+ pyrophosphatase
LOC103700934, LOC103701362, LOC103705653, LOC103712569, LOC103722192 -> Alanine transport, and Sugar efflux transporter for intercellular exchange
LOC103695545, LOC103701032, LOC103701135, LOC103705333, LOC103705322, LOC103707900, LOC103711258, LOC103711269, LOC103716241, LOC113462386 -> Mixed, incl. CASP C terminal, and Plant invertase/pectin methylesterase inhibitor
LOC103695545, LOC103701032, LOC103701135, LOC103705322, LOC103716241 -> CASP C terminal, and Plant invertase/pectin methylesterase inhibitor
LOC103701749, LOC103702423, LOC103703468, LOC103704049, LOC103704674, LOC103705070, LOC103705607, LOC103710470, LOC103710816, LOC103713242, LOC103714794, LOC103715690, LOC103718226 -> Eukaryotic 43S preinitiation complex
LOC103698203, LOC103698910, LOC103699175, LOC103699319, LOC103699433, LOC103699485, LOC103699443, LOC103700010, LOC103701132, LOC103706216, LOC103708178, LOC103709290, LOC103711532, LOC103714863, LOC103716257, LOC103716728, LOC103717157, LOC103717501, LOC103722612, LOC103696432, LOC113461925, LOC113462023, LOC103706940, LOC113463031, LOC103721809 -> Plant protein of unknown function, and Macrophage migration inhibitory factor (MIF)
